One subsystem of EMBL GEMs Staphylococcus condimenti DSM 11674, a genome-scale metabolic model of Staphylococcus condimenti DSM 11674: 3 reactions and 2 genes.
The model file names no subsystems; reactions are grouped by the subsystem or pathway that their identifiers have in BiGG, VMH, KEGG or MetaCyc, so a group may be only a fragment of its pathway.

reaction | equation | compartment | EC | gene rule | PMID
Acyl-CoA dehydrogenase (butanoyl-CoA) | Crotonoyl-CoA + H+ + NADH → Butanoyl-CoA + NAD+ | cytosol | 1.3.99.2 | EL167_RS03430 | -
Acyl-CoA dehydrogenase (hexanoyl-CoA) | H+ + Trans-Hex-2-enoyl-CoA + NADH → Hexanoyl-CoA (n-C6:0CoA) + NAD+ | cytosol | 1.3.1.44 | EL167_RS03430 | -
Fatty acid  CoA ligase  tetradecanoate | ATP + CoA + Tetradecanoate (n-C14:0) → AMP + Diphosphate + Tetradecanoyl-CoA (n-C14:0CoA) | cytosol | - | EL167_RS01950 | -

Genes: EL167_RS03430, EL167_RS01950

Subsystem: Fatty Acid Degradation